Solute transport > channels > mechanosensitive cation channel (MCA)
Glycine max, MapMan bin assignment (MapMan store resource 533)

Identifier: 24.3.6
Parent bin: Solute transport > channels

Genes assigned to this bin (5):
LOC100820146, LOC100796645, LOC100809825, LOC100790874, LOC100811369
